Organism: Pseudoduganella guangdongensis. Proteins placed by automatic annotation (unreviewed entries).

Sub-pathway: L-glutamate from L-proline
Step 2 of 2: L-glutamate gamma-semialdehyde dehydrogenase (EC 1.2.1.88); proline dehydrogenase (EC 1.5.5.2). Genes: putA (GTP41_03630, A0A6N9HCF9)
  L-glutamate 5-semialdehyde + NAD(+) + H2O = L-glutamate + NADH + 2 H(+) [RHEA:30235]
  L-proline + a quinone = (S)-1-pyrroline-5-carboxylate + a quinol + H(+) [RHEA:23784]

Pathway: L-proline degradation into L-glutamate (amino-acid degradation) in Pseudoduganella guangdongensis.
